Lipoprotein biosynthesis (diacylglyceryl transfer) in Pseudomonas graminis

Class: Protein modification. Proteins placed by automatic annotation (unreviewed entries).

Member: phosphatidylglycerol--prolipoprotein diacylglyceryl transferase (EC 2.5.1.145). Genes: lgt (FX982_01840, A0A6M8M6X3)
  L-cysteinyl-[prolipoprotein] + a 1,2-diacyl-sn-glycero-3-phospho-(1'-sn-glycerol) = an S-1,2-diacyl-sn-glyceryl-L-cysteinyl-[prolipoprotein] + sn-glycerol 1-phosphate + H(+) [RHEA:56712]
